Malonyl-CoA biosynthesis in Halopseudomonas oceani

Class: Lipid metabolism. Proteins placed by automatic annotation (unreviewed entries).

Sub-pathway: malonyl-CoA from acetyl-CoA
Step 1 of 1: biotin carboxylase (EC 6.3.4.14). Genes: accC (C1949_04495, A0A2P4EXT8)
  N(6)-biotinyl-L-lysyl-[protein] + hydrogencarbonate + ATP = N(6)-carboxybiotinyl-L-lysyl-[protein] + ADP + phosphate + H(+) [RHEA:13501]
Step 1 of 1: acetyl-CoA carboxytransferase (EC 2.1.3.15). Genes: accD (C1949_05665, A0A2P4EWR5), accA (C1949_02890, A0A2P4EYV0)
  N(6)-carboxybiotinyl-L-lysyl-[protein] + acetyl-CoA = N(6)-biotinyl-L-lysyl-[protein] + malonyl-CoA [RHEA:54728]
